UMP biosynthesis via salvage pathway in Haemonchus placei

Class: Pyrimidine metabolism. Proteins placed by automatic annotation (unreviewed entries).

Sub-pathway: UMP from uridine
Step 1 of 1: uridine/cytidine kinase (EC 2.7.1.48). Genes: HPLM_LOCUS9432 (A0A0N4WFF1), HPLM_LOCUS10955 (A0A3P7YPN4)
  uridine + ATP = UMP + ADP + H(+) [RHEA:16825]
  cytidine + ATP = CMP + ADP + H(+) [RHEA:24674]
Step 1 of 1: uridine/cytidine kinase (EC 2.7.1.48). Genes: HPLM_LOCUS9433 (A0A158QMY2)
  cytidine + ATP = CMP + ADP + H(+) [RHEA:24674]
  uridine + ATP = UMP + ADP + H(+) [RHEA:16825]
